S-Adenosyl-L-Methionine Biosynthesis (SMP0449024)

Organism: Escherichia coli ED1a
Category: Metabolite Pathway / Metabolic
Propagated by homology from SMP0000857

Summary:
S-adenosyl-L-methionine biosynthesis(SAM) is synthesized in the cytosol of the cell from L-methionine and ATP. This reaction is catalyzed by methionine adenosyltransferase. L methione is taken up from the environment through a complex reaction coupled transport and then proceeds too synthesize the s adenosylmethionine through a adenosylmethionine synthase. S-adenosylmethionine then interacts with a hydrogen ion through an adenosylmethionine decarboxylase resulting in a carbon dioxide and a S-adenosyl 3-methioninamine. This compound interacts with a putrescine through a spermidine synthase resulting in a spermidine, a hydrogen ion and a S-methyl-5'-thioadenosine. The latter compound is degraded by interacting with a water molecule through a 5' methylthioadenosine nucleosidase resulting in an adenine and a S-methylthioribose which is then release into the environment

Reactions among these elements:
1. Adenosine triphosphate + L-Methionine + Water => S-Adenosylmethionine + Phosphate + Pyrophosphate; catalyst: S-adenosylmethionine synthase
2. S-Adenosylmethionine + Hydrogen Ion => S-Adenosylmethioninamine + Carbon dioxide; catalyst: S-adenosylmethionine decarboxylase proenzyme
3. Putrescine + S-Adenosylmethioninamine => Spermidine + Hydrogen Ion + 5'-S-methyl-5'-thioadenosine; catalyst: Spermidine synthase
4. 5'-S-methyl-5'-thioadenosine + Water => 5-Methylthioribose + Adenine; catalyst: 5'-methylthioadenosine/S-adenosylhomocysteine nucleosidase

Proteins:
S-adenosylmethionine decarboxylase proenzyme; Spermidine synthase;  5'-methylthioadenosine/S-adenosylhomocysteine nucleosidase; Spermidine N(1)-acetyltransferase; S-adenosylmethionine synthase; D-methionine transport system permease protein metI; D-methionine-binding lipoprotein metQ; Methionine import ATP-binding protein MetN

Genes in the diagram:
speD, speE, mtn, speG, metK, metI, metQ, metN

Compounds and other labels in the diagram:
5'-S-methyl-5'-thioadenosine; 5-Methylthioribose; Acetyl-CoA; Adenine; Adenosine diphosphate; Adenosine triphosphate; Carbon dioxide; Coenzyme A; Hydrogen Ion; L-Methionine; Magnesium; N8-Acetylspermidine; Phosphate; Putrescine; Pyrophosphate; Pyruvic acid; S-Adenosylmethioninamine; S-Adenosylmethionine; Spermidine; Water

References:
PMID 3316212, PMID 8202364, PMID 9278503, PMID 2666401, PMID 3526348, PMID 9524204, PMID 8941345, PMID 2157212, PMID 8077207, PMID 9097039, PMID 6094561, PMID 8231813, PMID 16738553, PMID 7904973, PMID 12169620, PMID 1459951